Cofactor and Prosthetic Group Biosynthesis in Terribacillus saccharophilus
Subsystem of KBase model GCF_000725365.1, a genome-scale metabolic model of Terribacillus saccharophilus. It holds 3 reactions and 3 genes.
The model file names no subsystems; reactions are grouped by the subsystem or pathway that their identifiers have in BiGG, VMH, KEGG or MetaCyc, so a group may be only a fragment of its pathway.

1. 2C-methyl-D-erythritol 2,4 cyclodiphosphate dehydratase (rxn05293_c0)
   NADH + H+ + 2-C-methyl-D-erythritol2-4-cyclodiphosphate → H2O + NAD + 1-Hydroxy-2-methyl-2-butenyl 4-diphosphate  (cytosol)
   Genes: ispG [GZ22_RS08950]

2. thiazole phosphate synthesis (rxn09310_c0)
   ATP + L-Tyrosine + L-Cysteine + 1-deoxy-D-xylulose5-phosphate → H2O + CO2 + PPi + AMP + L-Alanine + 2 H+ + 4-Methyl-5--2-phosphoethyl-thiazole + 4-Hydroxy-benzylalcohol  (cytosol)
   Genes: GZ22_RS10535 and GZ22_RS09355

3. S-adenosylmethione:2-demethylmenaquinone methyltransferase (rxn10094_c0)
   S-Adenosyl-L-methionine + 2-Demethylmenaquinone 8 → S-Adenosyl-homocysteine + H+ + Menaquinone 8  (cytosol)

Genes: ispG, GZ22_RS10535, GZ22_RS09355